Pathway: Glycosphingolipid biosynthesis - ganglio series - Hordeum vulgare subsp. vulgare (domesticated barley)
KEGG pathway hvg00604
Organism: Hordeum vulgare subsp. vulgare (domesticated barley) (Eukaryotes > Plants > Monocots > Grass family)
Projected from a reference pathway through KEGG orthologs, so not all of it need apply to this organism.
Class: Metabolism > Glycan biosynthesis and metabolism

## Reactions
  GM1 => GM2. GM1 + H2O <=> GM2 + D-Galactose (R06010, EC 3.2.1.23). Catalysed by beta-galactosidase: 123448314.
  GM2 => GM3. GM2 + H2O <=> GM3 + N-Acetyl-D-galactosamine (R06004, EC 3.2.1.52). Catalysed by hexosaminidase: 123429816, 123442922, 123445087, 123449290, 123452215.

## Compounds on the reference map, across all species
Lactosylceramide; GM3; GM2; GM1; GD1a; GT1a; GD3; GD2; GD1b; GT1b; GQ1b; GT3; GT2; GT1c; GQ1c; GP1c; GA2; Asialo-GM1; GM1b; GD1c; GD1a; GT1aalpha; GQ1balpha; GM2alpha; GM1alpha; GD1beta; Fucosyl-GM1; N-Acetylgalactosaminyl GM1b; N-Acetylgalactosaminyl GD1a; 9-O-Acetylated GD3; 9-O-Acetylated GT3

## Related pathways
  Sphingolipid metabolism
